Biotin metabolism - Halanaeroarchaeum sulfurireducens HSR2
KEGG pathway hsu00780
Organism: Halanaeroarchaeum sulfurireducens HSR2 (Prokaryotes > Archaea > Methanobacteriota > Halanaeroarchaeum)
Genes are placed on KEGG's reference pathway by orthology. The organism may not use every step.
Class: Metabolism > Metabolism of cofactors and vitamins

Reactions
* 3-Ketoglutaryl-[acp] methyl ester => 3-Hydroxyglutaryl-[acp] methyl ester. 3-Ketoglutaryl-[acp] methyl ester + NADPH + H+ <=> 3-Hydroxyglutaryl-[acp] methyl ester + NADP+ (R10116, EC 1.1.1.100). Catalysed by 3-oxoacyl-[acyl-carrier protein] reductase: fabG1 (HLASF_0376), fabG2 (HLASF_1026), fabG3 (HLASF_1558), HLASF_2087.
* 3-Ketopimeloyl-[acp] methyl ester => 3-Hydroxypimeloyl-[acp] methyl ester. 3-Ketopimeloyl-[acp] methyl ester + NADPH + H+ <=> 3-Hydroxypimeloyl-[acp] methyl ester + NADP+ (R10120, EC 1.1.1.100). Catalysed by 3-oxoacyl-[acyl-carrier protein] reductase: fabG1, fabG2, fabG3, HLASF_2087.
* Biotin => Biotinyl-5'-AMP. ATP + Biotin <=> Diphosphate + Biotinyl-5'-AMP (R01074, EC 6.3.4.15). Catalysed by BirA family transcriptional regulator, biotin operon repressor / biotin---[acetyl-CoA-carboxylase] ligase: birA (HLASF_1695).
* Biotinyl-5'-AMP => Holo-[carboxylase]. Biotinyl-5'-AMP + Apo-[carboxylase] <=> AMP + Holo-[carboxylase] (R05145, EC 6.3.4.15). Catalysed by BirA family transcriptional regulator, biotin operon repressor / biotin---[acetyl-CoA-carboxylase] ligase: birA.
